Organism: Pedobacter aquae. Proteins placed by automatic annotation (unreviewed entries).

Other members. Genes: efp (FYC62_13685, A0A5C0VIN2)

Pathway: polypeptide chain elongation (protein biosynthesis) in Pedobacter aquae.
